One subsystem of AGORA2 Cellulomonas massiliensis MGYG HGUT 01416, a genome-scale metabolic model of Cellulomonas massiliensis MGYG HGUT 01416, version 2.01: 9 reactions and 10 genes.

reaction | equation | compartment | EC | gene rule | PMID
glutamate racemase | D-Glutamate <-> L-glutamate | cytosol | 5.1.1.3 | Cellulomonas_massiliensis_MGYG_HGUT_01416__.RAST.CDS.2957 | -
Glutamine Synthetase | ATP + L-glutamate + Ammonium -> ADP + L-glutamine + H+ + phosphate | cytosol | 6.3.1.2 | Cellulomonas_massiliensis_MGYG_HGUT_01416__.RAST.CDS.2169 or Cellulomonas_massiliensis_MGYG_HGUT_01416__.RAST.CDS.2184 | -
glutaminase | L-glutamine + H2O -> L-glutamate + Ammonium | cytosol | 1.4.1.13, 1.4.7.1, 3.5.1.2, 3.5.1.38, 4.3.3.6, 6.3.4.2, 6.3.5.2, 6.3.5.4, 6.3.5.5 | Cellulomonas_massiliensis_MGYG_HGUT_01416__.RAST.CDS.2168 | -
Glutamate Decarboxylase | L-glutamate + H+ -> 4-Aminobutanoate + CO2 | cytosol | 4.1.1.15 | Cellulomonas_massiliensis_MGYG_HGUT_01416__.RAST.CDS.2494 | -
glutamate dehydrogenase (NAD) | L-glutamate + H2O + NAD+ -> 2-Oxoglutarate + H+ + NADH + Ammonium | cytosol | 1.4.1.4 | Cellulomonas_massiliensis_MGYG_HGUT_01416__.RAST.CDS.1865 | -
glutamate dehydrogenase (NADP) | L-glutamate + H2O + NADP+ <-> 2-Oxoglutarate + H+ + NADPH + Ammonium | cytosol | 1.4.1.4 | Cellulomonas_massiliensis_MGYG_HGUT_01416__.RAST.CDS.2595 or Cellulomonas_massiliensis_MGYG_HGUT_01416__.RAST.CDS.1865 | -
L-Glutamate:NADP+ oxidoreductase (transaminating) | 2 L-glutamate + NADP+ <-> 2-Oxoglutarate + L-glutamine + H+ + NADPH | cytosol | 1.4.1.13 | Cellulomonas_massiliensis_MGYG_HGUT_01416__.RAST.CDS.2561 and Cellulomonas_massiliensis_MGYG_HGUT_01416__.RAST.CDS.2562 | -
1-pyrroline-5-carboxylate dehydrogenase | 1-Pyrroline-5-carboxylate + 2 H2O + NAD+ -> L-glutamate + H+ + NADH | cytosol | 1.5.1.12 | Cellulomonas_massiliensis_MGYG_HGUT_01416__.RAST.CDS.2297 | -
1-pyrroline-5-carboxylate dehydrogenase | L-Glutamate 5-semialdehyde + H2O + NAD+ -> L-glutamate + 2 H+ + NADH | cytosol | 1.5.1.12 | Cellulomonas_massiliensis_MGYG_HGUT_01416__.RAST.CDS.2297 | -

Genes: Cellulomonas_massiliensis_MGYG_HGUT_01416__.RAST.CDS.2169, Cellulomonas_massiliensis_MGYG_HGUT_01416__.RAST.CDS.2184, Cellulomonas_massiliensis_MGYG_HGUT_01416__.RAST.CDS.2494, Cellulomonas_massiliensis_MGYG_HGUT_01416__.RAST.CDS.1865, Cellulomonas_massiliensis_MGYG_HGUT_01416__.RAST.CDS.2595, Cellulomonas_massiliensis_MGYG_HGUT_01416__.RAST.CDS.2168, Cellulomonas_massiliensis_MGYG_HGUT_01416__.RAST.CDS.2561, Cellulomonas_massiliensis_MGYG_HGUT_01416__.RAST.CDS.2562, Cellulomonas_massiliensis_MGYG_HGUT_01416__.RAST.CDS.2957, Cellulomonas_massiliensis_MGYG_HGUT_01416__.RAST.CDS.2297

Subsystem: Glutamate metabolism